One subsystem of EMBL GEMs Methylobacterium nodulans ORS 2060, a genome-scale metabolic model of Methylobacterium nodulans ORS 2060: 11 reactions and 15 genes.
The model file names no subsystems; reactions are grouped by the subsystem or pathway that their identifiers have in BiGG, VMH, KEGG or MetaCyc, so a group may be only a fragment of its pathway.

1. 4 hydroxybenzoate NADPHoxygen oxidoreductase  3 hydroxylating, EC 1.14.13.33
   4-Hydroxybenzoate + H+ + NADPH + O2 → H2O + NADP+ + 3,4-Dihydroxybenzoate  (cytosol)
   Genes: WP_015933389.1

2. Protocatechuate 3 4 dioxygenase, EC 1.13.11.3
   O2 + 3,4-Dihydroxybenzoate → 2 H+ + Cis,cis-Butadiene-1,2,4-tricarboxylate  (cytosol)
   Genes: WP_015928758.1 and WP_015928759.1

3. MUCCY kt, EC 5.5.1.2
   H+ + Cis,cis-Butadiene-1,2,4-tricarboxylate → 4-Carboxymuconolactone  (cytosol)
   Genes: WP_015927494.1

4. Benzoate 1,2-dioxygenase, EC 1.14.12.10
   H+ + NADH + O2 + Benzoate → NAD+ + Cis-1,2-Dihydroxycyclohexa-3,5-diene-1-carboxylate  (cytosol)
   Genes: (WP_015929024.1 and WP_015929025.1) or (WP_015929023.1 and WP_015929024.1 and WP_015929025.1)

5. 1,2-dihydrodihydroxybenzoate dehydrogenase, EC 1.3.1.25
   NAD+ + Cis-1,2-Dihydroxycyclohexa-3,5-diene-1-carboxylate → CO2 + NADH + Catechol  (cytosol)
   Genes: WP_015929026.1

6. Catechol 1,2-dioxygenase;, EC 1.13.11.1
   O2 + Catechol → 2 H+ + Cis,cis-Muconate  (cytosol)
   Genes: WP_015929027.1

7. Muconate cycloisomerase, EC 5.5.1.1
   H+ + Cis,cis-Muconate ⇌ Mucolactone  (cytosol)
   Genes: WP_015929028.1

8. Mucolactone isomerase, EC 5.3.3.4
   Mucolactone ⇌ 5-Oxo-4,5-dihydrofuran-2-acetate  (cytosol)
   Genes: WP_015929029.1

9. 3-oxoadipate enol-lactone hydrolase, EC 3.1.1.24
   H2O + 5-Oxo-4,5-dihydrofuran-2-acetate → H+ + 3-Oxoadipate  (cytosol)
   Genes: WP_015928755.1

10. Dehydroshikimate dehydratase, EC 4.2.1.118
   3-Dehydroshikimate → H2O + 3,4-Dihydroxybenzoate  (cytosol)
   Genes: WP_015926882.1

11. Vanillateoxygen oxidoreductase  demethylating, EC 1.14.13.82
   H+ + NADH + O2 + Vanillate → Formaldehyde + H2O + NAD+ + 3,4-Dihydroxybenzoate  (cytosol)
   Genes: WP_015933407.1 and WP_015933408.1

Genes: WP_015933389.1, WP_015929024.1, WP_015929025.1, WP_015929023.1, WP_015929026.1, WP_015929027.1, WP_015926882.1, WP_015929028.1, WP_015927494.1, WP_015929029.1, WP_015928755.1, WP_015928758.1, WP_015928759.1, WP_015933407.1, WP_015933408.1

Subsystem: Aromatic Compounds Degradation, B Ketoadipate pathway